AMP biosynthesis via de novo pathway in Liquorilactobacillus oeni DSM 19972

Class: Purine metabolism. Proteins placed by automatic annotation (unreviewed entries).

Sub-pathway: AMP from IMP
Step 1 of 2: adenylosuccinate synthase (EC 6.3.4.4). Genes: purA (FD46_GL000618, A0A0R1MKJ9)
  IMP + L-aspartate + GTP = N(6)-(1,2-dicarboxyethyl)-AMP + GDP + phosphate + 2 H(+) [RHEA:15753]
Step 2 of 2: adenylosuccinate lyase (EC 4.3.2.2). Genes: FD46_GL001178 (A0A0R1MIG7)
  N(6)-(1,2-dicarboxyethyl)-AMP = fumarate + AMP [RHEA:16853]
  (2S)-2-[5-amino-1-(5-phospho-beta-D-ribosyl)imidazole-4-carboxamido]succinate = 5-amino-1-(5-phospho-beta-D-ribosyl)imidazole-4-carboxamide + fumarate [RHEA:23920]
